Organism: Oryza alta
Source: MapMan bin assignment (PLAZA 5.0)

Genes assigned to this bin (6):
GWHGAZTO016243, GWHGAZTO089322, GWHGAZTO021963, GWHGAZTO073292, GWHGAZTO000329, GWHGAZTO068010

MapMan bin: Redox homeostasis > enzymatic reactive oxygen scavenging > catalase
Identifier: 10.2.2
Parent bin: Redox homeostasis > enzymatic reactive oxygen scavenging
